EMBL GEMs Arhodomonas aquaeolei DSM 8974: NAD Metabolism
Organism: Arhodomonas aquaeolei DSM 8974
5 reactions and 4 genes.
The model file names no subsystems; reactions are grouped by the subsystem or pathway that their identifiers have in BiGG, VMH, KEGG or MetaCyc, so a group may be only a fragment of its pathway.

1. Nicotinate-mononucleotide adenylyltransferase (NADS2), EC 6.3.5.1
   ATP + Deamino-NAD+ + L-Glutamine + H2O -> AMP + L-Glutamate + H+ + NAD+ + Diphosphate  (cytosol)
   Genes: WP_018719202.1 or WP_018719643.1

2. Nicotinamide ribonucleotide phosphohydrolase (NMNHYD), EC 3.1.3.5
   H2O + NMN -> Phosphate + N Ribosylnicotinamide C11H15N2O5  (cytosol)
   Genes: WP_018716318.1 or WP_018718354.1

3. Purine nucleoside phosphorylase (PNP), EC 2.4.2.1
   Phosphate + N Ribosylnicotinamide C11H15N2O5 <-> H+ + Nicotinamide + Alpha-D-Ribose 1-phosphate  (cytosol)

4. Nicotinate D-ribonucleotide synthase (ATP) (NICRNS), EC 2.7.1.173
   ATP + Nicotinate D-ribonucleoside -> ADP + H+ + Nicotinate D-ribonucleotide  (cytosol)
   Genes: WP_018716318.1 or WP_018718354.1

5. 5'-nucleotidase (NT5C), EC 3.1.3.5
   H2O + Nicotinate D-ribonucleotide -> Phosphate + Nicotinate D-ribonucleoside  (cytosol)

Genes: WP_018719202.1, WP_018719643.1, WP_018716318.1, WP_018718354.1